Organism: Erigeron canadensis
Source: MapMan bin assignment (PLAZA 5.0)

Genes assigned to this bin (1):
- ECA236G4919

MapMan bin: Protein homeostasis > proteolysis > metallopeptidase activities > M16 families > peptidase (PQQL-like)
Identifier: 19.4.5.4.1
Parent bin: Protein homeostasis > proteolysis > metallopeptidase activities > M16 families
